beta-Lactam resistance - Corynebacterium crudilactis
KEGG pathway ccjz01501
Organism: Corynebacterium crudilactis (Prokaryotes > Bacteria > Actinomycetota > Corynebacterium)
The steps and any description are KEGG's general ones. This genome's genes are matched to them by orthology.
Class: Human Diseases > Drug resistance: antimicrobial

The beta-lactam antibiotics are the most widely used group of antibiotics, which exert their effect by interfering with the structural crosslinking of peptidoglycans in bacterial cell walls. Over the past decades, a rapid increase in the number of beta-lactam-resistant clinical isolates is observed. Bacterial resistance to beta-lactam antibiotics can be achieved by any of the following strategies: producing inactivating enzymes called beta-lactamases, altering the beta-lactam targets of penicillin-binding proteins (PBPs), reducing transport of beta-lactams into the periplasmic space via changes in porins, and using the mechanisms for exclusion of beta-lactams by way of efflux pumps. Resistance may result from intrinsic properties of organisms, through gene mutations, and through plasmid- and transposon-specified genes.

## Interactions and regulation (reference wiring, genes placed by orthology)
* beta-Lactam antibiotics inhibits ccrud_09480 [ftsI].
* beta-Lactam antibiotics indirectly activates ccrud_08645 [oppA] group (ccrud_08645 [oppA], ccrud_10570 [oppA], ccrud_08650 [oppB], ccrud_08655 [oppC], ccrud_08660 [oppF]).
* ccrud_08645 [oppA] group indirectly activates ccrud_12970 [nagZ].

## Genes
* ccrud_12970: beta-N-acetylglucosaminidase [K01207; EC 3.2.1.52]
* ccrud_08645: ABC transporter substrate-binding protein [K15580]
* ccrud_10570: ABC transporter substrate-binding protein [K15580]
* ccrud_08650: ABC transporter permease [K15581]
* ccrud_08655: peptide ABC transporter permease [K15582]
* ccrud_08660: ABC transporter ATP-binding protein [K10823, K15583]
* ccrud_09480: cell division protein FtsI [K03587; EC 3.4.16.4]
